Organism: Paenalicyclobacillus macrosporangiidus. Proteins placed by automatic annotation (unreviewed entries).

Member: glucose-6-phosphate isomerase (EC 5.3.1.9). Genes: pgi (SAMN05421543_103102, A0A1I7GWH3)
  alpha-D-glucose 6-phosphate = beta-D-fructose 6-phosphate [RHEA:11816]
Member: triose-phosphate isomerase (EC 5.3.1.1). Genes: tpiA (SAMN05421543_11198, A0A1I7JSG0)
  D-glyceraldehyde 3-phosphate = dihydroxyacetone phosphate [RHEA:18585]
Member: phosphoenolpyruvate carboxykinase (ATP) (EC 4.1.1.49). Genes: pckA (SAMN05421543_12419, A0A1I7L3G1)
  oxaloacetate + ATP = phosphoenolpyruvate + ADP + CO2 [RHEA:18617]
Member: L-serine ammonia-lyase (EC 4.3.1.17). Genes: SAMN05421543_102221 (A0A1I7GI63)
  L-serine = pyruvate + NH4(+) [RHEA:19169]

Pathway: gluconeogenesis (carbohydrate biosynthesis) in Paenalicyclobacillus macrosporangiidus.
